MapMan bin: Vesicle trafficking > post-Golgi trafficking > vesicle tethering > RAB-GTPase membrane association > RAB-GTPase geranylgeranyltransferase (RGT) complex > subunit beta
Species: Salvia bowleyana
Database: MapMan bin assignment (PLAZA 5.0)
Identifier: 22.3.4.4.1.2
Parent bin: Vesicle trafficking > post-Golgi trafficking > vesicle tethering > RAB-GTPase membrane association > RAB-GTPase geranylgeranyltransferase (RGT) complex

Genes assigned to this bin (1):
- SalBow3G2878
